MapMan bin: Protein biosynthesis > organelle machinery > plastidial ribosome > large ribosomal subunit proteome > component psRPL20
Species: Lotus japonicus
Database: MapMan bin assignment (PLAZA 5.0)
Identifier: 17.7.2.1.18
Parent bin: Protein biosynthesis > organelle machinery > plastidial ribosome > large ribosomal subunit proteome

Genes assigned to this bin (1):
- LjContig00318g0025275
